Organism: Rattus norvegicus
Category: Protein Pathway
Propagated by homology from PW064787

Description:
Rac1 is signaling protein part of the Rho GTPase family it is involved in cell motility, cell growth and cytoskeletal reorganization. Rac1 activity is regulated by guanine nucleotide exchange factors (GEFs). GEFs cause the release of GDP, allowing GDP to bind and Rac1 to become activated. GTPase-activated proteins (GAPs) down regulate the activity of GEFs be stimulating the inactivation via binding of GDP to Rac1. Active Rac1 stimulates proteins (ie. Wiskott–Aldrich syndrome) leading to actin polymerization. Actin polymerization is also regulated by cofilin. PAK proteins are critical effectors to cytoskeleton reorganization. PAK1 phosphorylates and activates LIM kinase. LIM kinase then phosphorylates cofilin, inactivating it leading to reduced actin filament severing and depolymerization, therby increasing polymerized actin. Rac1 stimulates lamellipodia and filopodia formation which are involved in cell movement and sensing the environment. It is proposed that PAK1 is involved in the phosphorylation of myosin light chain affecting myosin light chain phosphorylation.

Regulation:
Ras-related C3 botulinum toxin substrate 1 (Rac1) activates (+) Wiskott-Aldrich syndrome protein family member 1 (Wasf1)
Ras-related C3 botulinum toxin substrate 1 (Rac1) activates (+) Phospholipase D1 (Pld1)
Protein phosphatase 1 regulatory subunit 12B activates (+) Myosin regulatory light chain 2, ventricular/cardiac muscle isoform (Myl2)
RalA-binding protein 1 (Ralbp1) activates (+) Ras-related C3 botulinum toxin substrate 1 (Rac1)
Ras-related C3 botulinum toxin substrate 1 (Rac1) activates (+) Mitogen-activated protein kinase kinase kinase 1 (Map3k1) with phosphate
PI3K activates (+) Ras-related C3 botulinum toxin substrate 1 (Rac1)
Guanine nucleotide exchange factor VAV3 activates (+) Ras-related C3 botulinum toxin substrate 1 (Rac1)
Ras-related C3 botulinum toxin substrate 1 (Rac1) activates (+) 70 kDa ribosomal protein S6 kinase
Inhibition (-): RHO Subpathway
Platelet-derived growth factor receptor alpha (Pdgfra) activates (+) PI3K
Serine/threonine-protein kinase PAK 1 (Pak1) activates (+) LIM domain kinase 1 (Limk1)
Ras-related C3 botulinum toxin substrate 1 (Rac1) activates (+) Serine/threonine-protein kinase PAK 1 (Pak1)
Myosin light chain kinase, smooth muscle activates (+) Myosin regulatory light chain 2, ventricular/cardiac muscle isoform (Myl2)
Cell cycle kinase complex CDK5 (Ccnd3, Pcna, Ccnd1) inhibits (-) Serine/threonine-protein kinase PAK 1 (Pak1)
Ras-related C3 botulinum toxin substrate 1 (Rac1) activates (+) Cell cycle kinase complex CDK5 (Ccnd3, Pcna, Ccnd1)
LIM domain kinase 1 (Limk1) activates (+) Cofilin-actin-CAP1 complex (Cap1, Cfl1, Actb)
Ras-related C3 botulinum toxin substrate 1 (Rac1) activates (+) Arfaptin-2 (Arfip2)

Linked pathways:
RHO Subpathway

Proteins:
Proliferating cell nuclear antigen (Pcna, P04961); Myosin light chain kinase 2, skeletal/cardiac muscle (Mylk2, P20689); LIM domain kinase 1 (Limk1, P53669); Platelet-derived growth factor receptor alpha (Pdgfra, P20786); Mitogen-activated protein kinase kinase kinase 1 (Map3k1, Q62925); Proto-oncogene vav (Vav1, P54100); G1/S-specific cyclin-D1 (Ccnd1, P39948); Actin, cytoplasmic 1 (Actb, P60711); Adenylyl cyclase-associated protein 1 (Cap1, Q5FVS8); Ribosomal protein S6 kinase beta-1 (Rps6kb1, P67999); RalA-binding protein 1 (Ralbp1, O55195); Ras-related C3 botulinum toxin substrate 1 (Rac1, Q6RUV5); Myosin regulatory light chain 2, ventricular/cardiac muscle isoform (Myl2, A0JMZ7); Cofilin-1 (Cfl1, P45592); G1/S-specific cyclin-D3 (Ccnd3, Q63628); Serine/threonine-protein kinase PAK 1 (Pak1, Q62934); PI3K; Arfaptin-2 (Arfip2, Q6AY65); Phospholipase D1 (Pld1, Q9QWJ6); Protein phosphatase 1 regulatory subunit 12A (Ppp1r12a, Q9WU33); Wiskott-Aldrich syndrome protein family member 1 (Wasf1, Q5BJU7)

References:
PMID 2157969, PMID 8318539, PMID 10395673, PMID 16040606, PMID 19029984, PMID 20696765, PMID 8107774, PMID 7559638, PMID 9032240, PMID 7651734, PMID 9685409, PMID 15660133, PMID 6300777, PMID 15489334, PMID 30526847, PMID 8514780, PMID 9877327, PMID 8336937

Pathway: Rac 1 Cell Motility Signaling Pathway (SMP0120887, PW122148)